Lipopolysaccharide biosynthesis - Leptotrichia hofstadii
KEGG pathway lhf00540
Organism: Leptotrichia hofstadii (Prokaryotes > Bacteria > Fusobacteriota > Leptotrichia)
Projected from a reference pathway through KEGG orthologs, so not all of it need apply to this organism.
Only part of this genome's gene assignments is listed here.
Class: Metabolism > Glycan biosynthesis and metabolism

Lipopolysaccharide (LPS) is the major component of the outer membrane of Gram-negative bacteria consisting of three domains: a hydrophobic anchor called lipid A, a non-repeating core oligosaccharide (OS) and a repetitive glycan polymer called O-antigen or O-polysaccharide (O-PS). The enzymes for the biosynthesis of lipid A are well conserved among Gram-negative bacterial species. The core OS connecting lipid A with O-antigen is divided into inner and outer parts. Five core types, K-12 and R1-R4, are identified in Escherichia coli, with the common inner part composed of Kdo (ketodeoxyoctulosonic acid) and Hep (heptose) residues and the outer part made of various sugar residues. O-antigen is the most variable part used for serotyping of pathogenic Escherichia coli, where about 170 types are known. All three domains are involved in toxicity, pathogenicity, antimicrobial resistance and other activities.

KDO2-lipid A biosynthesis, Raetz pathway, LpxL-LpxM type (module M00060, partly present)
1. UDP-N-acetyl-alpha-D-glucosamine => UDP-3-O-(3-hydroxytetradecanoyl)-N-acetylglucosamine. (3R)-3-Hydroxytetradecanoyl-[acyl-carrier protein] + UDP-N-acetyl-alpha-D-glucosamine <=> Acyl-carrier protein + UDP-3-O-(3-hydroxytetradecanoyl)-N-acetylglucosamine (R04567, EC 2.3.1.129). Catalysed by UDP-N-acetylglucosamine acyltransferase: JCM16775_1387.
2. UDP-3-O-(3-hydroxytetradecanoyl)-N-acetylglucosamine => UDP-3-O-(3-hydroxytetradecanoyl)-D-glucosamine. UDP-3-O-(3-hydroxytetradecanoyl)-N-acetylglucosamine + H2O <=> UDP-3-O-(3-hydroxytetradecanoyl)-D-glucosamine + Acetate (R04587, EC 3.5.1.108). Catalysed by UDP-3-O-[3-hydroxymyristoyl] N-acetylglucosamine deacetylase: lpxC (JCM16775_1389).
3. UDP-3-O-(3-hydroxytetradecanoyl)-D-glucosamine => UDP-2,3-bis(3-hydroxytetradecanoyl)glucosamine. UDP-3-O-(3-hydroxytetradecanoyl)-D-glucosamine + (3R)-3-Hydroxytetradecanoyl-[acyl-carrier protein] <=> UDP-2,3-bis(3-hydroxytetradecanoyl)glucosamine + Acyl-carrier protein (R04550, EC 2.3.1.191). Catalysed by UDP-3-O-[3-hydroxymyristoyl] glucosamine N-acyltransferase: JCM16775_0818.
4. UDP-2,3-bis(3-hydroxytetradecanoyl)glucosamine => Lipid X. UDP-2,3-bis(3-hydroxytetradecanoyl)glucosamine + H2O <=> UMP + Lipid X (R04549, EC 3.6.1.54). Catalysed by UDP-2,3-diacylglucosamine hydrolase: JCM16775_1386.
5. UDP-2,3-bis(3-hydroxytetradecanoyl)glucosamine + Lipid X => Lipid A disaccharide. UDP-2,3-bis(3-hydroxytetradecanoyl)glucosamine + Lipid X <=> UDP + Lipid A disaccharide (R04606, EC 2.4.1.182). Catalysed by lipid-A-disaccharide synthase: JCM16775_1385.
6. Lipid A disaccharide => 2,3,2'3'-Tetrakis(3-hydroxytetradecanoyl)-D-glucosaminyl-1,6-beta-D-glucosamine 1,4'-bisphosphate. ATP + Lipid A disaccharide <=> ADP + 2,3,2'3'-Tetrakis(3-hydroxytetradecanoyl)-D-glucosaminyl-1,6-beta-D-glucosamine 1,4'-bisphosphate (R04657, EC 2.7.1.130). Catalysed by tetraacyldisaccharide 4'-kinase: JCM16775_2259.
7. 2,3,2'3'-Tetrakis(3-hydroxytetradecanoyl)-D-glucosaminyl-1,6-beta-D-glucosamine 1,4'-bisphosphate => 3-Deoxy-D-manno-octulosonyl-lipid IV(A). Reaction R04658.
8. 3-Deoxy-D-manno-octulosonyl-lipid IV(A) => KDO2-lipid IVA. Reaction R05074.
9. KDO2-lipid IVA => Lauroyl-KDO2-lipid IV(A). Dodecanoyl-[acyl-carrier protein] + KDO2-lipid IVA <=> Lauroyl-KDO2-lipid IV(A) + Acyl-carrier protein (R05146, EC 2.3.1.241). Catalysed by Kdo2-lipid IVA lauroyltransferase/acyltransferase: JCM16775_0017, JCM16775_1842.
10. Lauroyl-KDO2-lipid IV(A) => KDO2-lipid A. Reaction R05075.

Further reactions
- Octadecanoyl-[acyl-carrier protein] + H. pylori KDO2-lipid IVA <=> Stearoyl-KDO2-lipid IVA + Acyl-carrier protein (R12193, EC 2.3.1.-). Catalysed by Kdo2-lipid IVA lauroyltransferase/acyltransferase: JCM16775_0017, JCM16775_1842.

Other genes on the map
- JCM16775_0046: glycosyl transferase family protein [K02843; EC 2.4.99.24]
